Organism: Mus musculus (translated from human by orthology)

Regulation collected from pathway and interaction resources:
1. Phosphorylation at Ser67 by Chek1 [PhosphoSite]

Target: Ssbp1
Identifier: Q9CYR0
Protein name: Single-stranded DNA-binding protein, mitochondrial